A KEGG organism pathway
Organism: Wenzhouxiangella marina (Prokaryotes > Bacteria > other Gammaproteobacteria > Wenzhouxiangella)
The steps and any description are KEGG's general ones. This genome's genes are matched to them by orthology.
Only part of this genome's gene assignments is listed here.

[Reactions]
Nitrite => Nitric oxide. Nitric oxide + H2O + Ferricytochrome c <=> Nitrite + Ferrocytochrome c + H+ (R00783, EC 1.7.2.1). Catalysed by nitrite reductase (NO-forming) / hydroxylamine reductase: WM2015_760.
Nitrite => Nitric oxide. Nitric oxide + H2O + Oxidized azurin <=> Nitrite + Reduced azurin + H+ (R00785, EC 1.7.2.1). Catalysed by nitrite reductase (NO-forming) / hydroxylamine reductase: WM2015_760.
Nitric oxide => Nitrous oxide. 2 Nitric oxide + 2 Ferrocytochrome c + 2 H+ <=> Nitrous oxide + 2 Ferricytochrome c + H2O (R00294, EC 1.7.2.5). Catalysed by nitric oxide reductase subunit B: WM2015_2574.
Ammonia => L-Glutamine. ATP + L-Glutamate + Ammonia <=> ADP + Orthophosphate + L-Glutamine (R00253, EC 6.3.1.2). Catalysed by glutamine synthetase: WM2015_2769.
L-Glutamate <=> Ammonia. L-Glutamate + NAD+ + H2O <=> 2-Oxoglutarate + Ammonia + NADH + H+ (R00243, EC 1.4.1.2). Catalysed by glutamate dehydrogenase: WM2015_1374.
L-Glutamate <=> Ammonia. L-Glutamate + NADP+ + H2O <=> 2-Oxoglutarate + Ammonia + NADPH + H+ (R00248, EC 1.4.1.13, 1.4.1.4). Catalysed by glutamate dehydrogenase (NADP+): WM2015_1728; glutamate synthase (NADPH) large chain: WM2015_1032; glutamate synthase (NADPH) small chain: WM2015_1031.
L-Glutamine => L-Glutamate. 2 L-Glutamate + NADP+ <=> L-Glutamine + 2-Oxoglutarate + NADPH + H+ (R00114, EC 1.4.1.13). Catalysed by glutamate synthase (NADPH) large chain: WM2015_1032; glutamate synthase (NADPH) small chain: WM2015_1031.
CO2 => HCO3-. HCO3- + H+ <=> CO2 + H2O (R10092, EC 4.2.1.1). Catalysed by carbonic anhydrase: WM2015_2099, WM2015_823.
Hydroxylamine => Ammonia. Ammonia + NAD+ + H2O <=> Hydroxylamine + NADH + H+ (R00143, EC 1.7.99.1). Catalysed by nitrite reductase (NO-forming) / hydroxylamine reductase: WM2015_760.
Nitrile => Ammonia. Nitrile + 2 H2O <=> Carboxylate + Ammonia (R00540, EC 3.5.5.1). Catalysed by nitrilase: WM2015_449.

This pathway is Nitrogen metabolism - Wenzhouxiangella marina.
KEGG pathway wma00910
Class: Metabolism > Energy metabolism
